Phosphatidylcholine biosynthesis in Tribolium castaneum

Class: Phospholipid metabolism. Proteins placed by automatic annotation (unreviewed entries).

Other members. Genes: AUGUSTUS-3.0.2_13312 (TcasGA2_TC013312, D6WMA2), GLEAN_13311 (TcasGA2_TC013311, D6WMA3)
